Organism: Cicer arietinum ICC4958
Source: Carietinum_icc4958Cyc enzyme list, placed on PMN pathways by enzyme name (computationally predicted pathway/genome database)

Reactions in order:
1. (S)-(+)-allantoin + H2O => H+ + allantoate (EC 3.5.2.5)
   enzyme: allantoinase, encoded by Ca_02675, Ca_28614
2. H2O + allantoate => (S)-ureidoglycolate + urea (EC 3.5.3.4)
   no enzyme is linked to this step in the database

Genes (2): Ca_02675, Ca_28614

This is the pathway allantoin degradation to ureidoglycolate I (urea producing)

Identifier: PWY-5697
Pathway class: Allantoin Degradation
Evidence in the reference record: computational

Summary (from the reference record of this pathway):
Many organisms that degrade (S)-(+)-allantoin do so with the concomitant production of urea. There are two steps in which urea can form during allantoin degradation, and the first of them is the conversion of allantoate to (S)-ureidoglycolate (other organisms can perform this conversion with production of ammonia, see allantoin degradation to ureidoglycolate II (ammonia producing)). The enzyme responsible for this reaction is allantoicase, also known as allantoate amidinohydrolase. The urea that is formed is usually broken down to ammonia, either directly, by the enzyme urease, or in two steps, via the intermediate urea-1-carboxylate (see Urea Degradation).
